# Acinetobacter baumannii FDAARGOS_540

Carbohydrate-active enzymes of this genome, by CAZy family (locus or protein name [GenBank protein]).
Taxonomy ID: 470
Lineage: cellular organisms; Bacteria; Pseudomonadati; Pseudomonadota; Gammaproteobacteria; Moraxellales; Moraxellaceae; Acinetobacter; Acinetobacter calcoaceticus/baumannii complex
Glycoside Hydrolases (GH) in 17 proteins; GlycosylTransferases (GT) in 23 proteins; Carbohydrate Esterases (CE) in 4 proteins; Carbohydrate-Binding Modules (CBM) in 4 proteins

GH3
  EGX84_07030 [AYX86412.1]
GH23
  EGX84_18300 [AYX88342.1]
  EGX84_12315 [AYX87306.1]
  EGX84_05500 [AYX86143.1]
  EGX84_01300 [AYX88551.1]
  EGX84_18280 [AYX88339.1]
GH23+CBM50+CBM50+CBM50+CBM50+CBM50+CBM50+CBM50+CBM50
  EGX84_09795 [AYX86869.1]
GH24
  EGX84_12375 [AYX87314.1]
  EGX84_16230 [AYX87967.1]
GH25
  EGX84_05565 [AYX86156.1]
GH103
  EGX84_16565 (MltB) [AYX88033.1]
  EGX84_04420 [AYX85972.1]
GH108
  EGX84_10585 [AYX87008.1]
  EGX84_14645 [AYX87686.1]
GHnc
  EGX84_17660 (MltG) [AYX88225.1]
  EGX84_16570 [AYX88034.1]
GT2
  EGX84_04715 [AYX86018.1]
  EGX84_17450 [AYX88189.1]
  EGX84_09180 (PgaC) [AYX86765.1]
  EGX84_15520 (PgaC) [AYX87842.1]
  EGX84_17960 [AYX88278.1]
GT4
  EGX84_04730 [AYX86021.1]
  EGX84_07040 [AYX86414.1]
  EGX84_06715 [AYX86355.1]
  EGX84_00625 [AYX85323.1]
  EGX84_04720 [AYX86019.1]
  EGX84_04735 [AYX86022.1]
  EGX84_00615 [AYX85321.1]
GT8
  EGX84_00585 [AYX85317.1]
GT19
  EGX84_12775 [AYX87382.1]
GT20
  EGX84_08560 (fragment) [AYX88627.1]
GT28
  EGX84_03350 [AYX85795.1]
GT30
  EGX84_03230 [AYX85771.1]
GT51
  EGX84_02520 [AYX88564.1]
  EGX84_16070 (MrcB) [AYX87940.1]
  EGX84_09440 (MtgA) [AYX86810.1]
GT119
  EGX84_16560 (RodA) [AYX88032.1]
  EGX84_05795 (FtsW) [AYX86198.1]
GT122
  EGX84_04725 [AYX86020.1]
CE4
  EGX84_15525 (PgaB) [AYX87843.1]
  EGX84_03435 (PuuE) [AYX85812.1]
CE4+GH153
  EGX84_09175 (PgaB) [AYX86764.1]
CE11
  EGX84_03320 [AYX85789.1]
CBM50
  EGX84_05430 [AYX86135.1]
  EGX84_08645 (LysM) [AYX86676.1]
  EGX84_17150 [AYX88133.1]